Organism: Erigeron canadensis
Source: MapMan bin assignment (PLAZA 5.0)

Subgroup 1 (1):
ECA234G3820

Subgroup 2 (1):
ECA232G3341

Light-responsive regulatory protein (4):
ECA236G0374, ECA238G2043, ECA238G4202, ECA240G2980

MapMan bin: Photosynthesis > photophosphorylation > photosystem II > photosynthetic acclimation > acclimation factor activities
Identifier: 1.1.1.5.5
Parent bin: Photosynthesis > photophosphorylation > photosystem II > photosynthetic acclimation
Child terms with annotated genes: Photosynthesis > photophosphorylation > photosystem II > photosynthetic acclimation > acclimation factor activities > acclimation factor (MPH2) (1); Photosynthesis > photophosphorylation > photosystem II > photosynthetic acclimation > acclimation factor activities > acclimation factor (APE) (1); Photosynthesis > photophosphorylation > photosystem II > photosynthetic acclimation > acclimation factor activities > light-responsive regulatory protein (SEP) (4)
